Pathway: Pyruvate metabolism - Commensalibacter melissae ESL0284
KEGG pathway comm00620
Organism: Commensalibacter melissae ESL0284 (Prokaryotes > Bacteria > Alphaproteobacteria > Commensalibacter)
Genes are placed on KEGG's reference pathway by orthology. The organism may not use every step.
Class: Metabolism > Carbohydrate metabolism

Pyruvate oxidation, pyruvate => acetyl-CoA (module M00307, complete in this genome)
1) Pyruvate + Thiamin diphosphate => 2-(alpha-Hydroxyethyl)thiamine diphosphate. Reaction R00014. No gene is listed for this step.
2) 2-(alpha-Hydroxyethyl)thiamine diphosphate + Enzyme N6-(lipoyl)lysine => [Dihydrolipoyllysine-residue acetyltransferase] S-acetyldihydrolipoyllysine + Thiamin diphosphate. Reaction R03270. No gene is listed for this step.
3) [Dihydrolipoyllysine-residue acetyltransferase] S-acetyldihydrolipoyllysine <=> Acetyl-CoA + Enzyme N6-(dihydrolipoyl)lysine. Reaction R02569. No gene is listed for this step.
  Alternative to steps 1-3: Pyruvate => Acetyl-CoA. Pyruvate + CoA + NAD+ <=> Acetyl-CoA + CO2 + NADH + H+ (R00209, EC 1.2.1.104). Catalysed by dihydrolipoyl dehydrogenase: GN303_08090. Alternatively: 2 Reduced ferredoxin + Acetyl-CoA + CO2 + 2 H+ <=> 2 Oxidized ferredoxin + Pyruvate + CoA (R01196, EC 1.2.7.1). Catalysed by pyruvate-ferredoxin/flavodoxin oxidoreductase: nifJ (GN303_00515). Alternatively: Pyruvate + CoA + Oxidized flavodoxin <=> Acetyl-CoA + CO2 + Reduced flavodoxin (R10866, EC 1.2.8.1). Catalysed by pyruvate-ferredoxin/flavodoxin oxidoreductase: nifJ.
4) Enzyme N6-(dihydrolipoyl)lysine <=> Enzyme N6-(lipoyl)lysine. Enzyme N6-(dihydrolipoyl)lysine + NAD+ <=> Enzyme N6-(lipoyl)lysine + NADH + H+ (R07618, EC 1.8.1.4). Catalysed by dihydrolipoyl dehydrogenase: GN303_08090.

Phosphate acetyltransferase-acetate kinase pathway, acetyl-CoA => acetate (module M00579, complete in this genome)
1) Acetyl-CoA <=> Acetyl phosphate. Acetyl-CoA + Orthophosphate <=> CoA + Acetyl phosphate (R00230, EC 2.3.1.8). Catalysed by phosphate acetyltransferase: GN303_02430.
2) Acetyl phosphate <=> Acetate. ATP + Acetate <=> ADP + Acetyl phosphate (R00315, EC 2.7.2.1). Catalysed by acetate kinase: GN303_04510.

C4-dicarboxylic acid cycle, NADP - malic enzyme type (module M00172, partly present)
1) Phosphoenolpyruvate => Oxaloacetate. Orthophosphate + Oxaloacetate <=> H2O + Phosphoenolpyruvate + CO2 (R00345, EC 4.1.1.31). Catalysed by phosphoenolpyruvate carboxylase: GN303_03930.
2) Oxaloacetate <=> (S)-Malate. Reaction R00343. No gene is listed for this step.
3) (S)-Malate <=> Pyruvate + CO2. (S)-Malate + NADP+ <=> Pyruvate + CO2 + NADPH + H+ (R00216, EC 1.1.1.40). Catalysed by malate dehydrogenase (oxaloacetate-decarboxylating)(NADP+): GN303_00870.
4) Pyruvate <=> Phosphoenolpyruvate. Reaction R00206. No gene is listed for this step.

Further reactions
  Phosphoenolpyruvate => Pyruvate. ATP + Pyruvate <=> ADP + Phosphoenolpyruvate (R00200, EC 2.7.1.40). Catalysed by pyruvate kinase: pyk (GN303_08065).
  Acetate <=> Acetyl-CoA. Succinyl-CoA + Acetate <=> Acetyl-CoA + Succinate (R10343, EC 2.8.3.18). Catalysed by succinyl-CoA:acetate CoA-transferase: GN303_06940.
  Acetyl-CoA => Malonyl-CoA. ATP + Acetyl-CoA + HCO3- <=> ADP + Orthophosphate + Malonyl-CoA (R00742, EC 6.4.1.2). Catalysed by acetyl-CoA carboxylase, biotin carboxylase subunit: accC (GN303_00330); acetyl-CoA carboxylase carboxyl transferase subunit alpha: GN303_06255; acetyl-CoA carboxylase carboxyl transferase subunit beta: GN303_08560; acetyl-CoA carboxylase biotin carboxyl carrier protein: accB (GN303_00325).
  Acetyl-CoA => alpha-Isopropylmalate. alpha-Isopropylmalate + CoA <=> Acetyl-CoA + 3-Methyl-2-oxobutanoic acid + H2O (R01213, EC 2.3.3.13). Catalysed by 2-isopropylmalate synthase: GN303_06190.
  Pyruvate <=> (R)-Lactate. (R)-Lactate + Quinone <=> Pyruvate + Hydroquinone (R11591, EC 1.1.5.12). Catalysed by D-lactate dehydrogenase (quinone): GN303_03135.
  (R)-Lactate <=> Pyruvate. (R)-Lactate + NAD+ <=> Pyruvate + NADH + H+ (R00704, EC 1.1.1.28). Catalysed by D-lactate dehydrogenase (quinone): GN303_03135.
  Oxaloacetate <=> Phosphoenolpyruvate. ATP + Oxaloacetate <=> ADP + Phosphoenolpyruvate + CO2 (R00341, EC 4.1.1.49). Catalysed by phosphoenolpyruvate carboxykinase (ATP): GN303_02065.
  Phosphoenolpyruvate => Pyruvate. Nucleoside triphosphate + Pyruvate <=> NDP + Phosphoenolpyruvate (R02320, EC 2.7.1.40). Catalysed by pyruvate kinase: pyk.
  (S)-Malate <=> Fumarate. (S)-Malate <=> Fumarate + H2O (R01082, EC 4.2.1.2). Catalysed by fumarate hydratase, class II: fumC (GN303_06045).
  (S)-Malate <=> Oxaloacetate. (S)-Malate + FAD <=> Oxaloacetate + FADH2 (R01257, EC 1.1.5.4). Catalysed by malate dehydrogenase (quinone): mqo (GN303_03480).
  Ethanol <=> Acetaldehyde. Ethanol + NAD+ <=> Acetaldehyde + NADH + H+ (R00754, EC 1.1.1.1). Catalysed by S-(hydroxymethyl)glutathione dehydrogenase / alcohol dehydrogenase: GN303_00555; alcohol dehydrogenase: yiaY (GN303_07225).
  (R)-S-Lactoylglutathione => (R)-Lactate. (R)-S-Lactoylglutathione + H2O <=> Glutathione + (R)-Lactate (R01736, EC 3.1.2.6). Catalysed by hydroxyacylglutathione hydrolase: GN303_01290, gloB (GN303_06420).
  (R)-S-Lactoylglutathione <=> Methylglyoxal. (R)-S-Lactoylglutathione <=> Glutathione + Methylglyoxal (R02530, EC 4.4.1.5). Catalysed by lactoylglutathione lyase: gloA (GN303_05335).

Compounds on the reference map, across all species
Pyruvate; Acetyl-CoA; Acetate; Oxaloacetate; Succinate; Formate; Thiamin diphosphate; Phosphoenolpyruvate; Malonyl-CoA; Acetaldehyde; Fumarate; (S)-Malate; (S)-Lactate; Acetyl phosphate; (R)-Lactate; Acetoacetyl-CoA; (S)-Lactaldehyde; Ethanol; Methylglyoxal; (R)-Lactaldehyde; (R)-2-Hydroxybutane-1,2,4-tricarboxylate; (R)-2-Ethylmalate; alpha-Isopropylmalate; Acetylenedicarboxylate; (R)-S-Lactoylglutathione; 2-Hydroxyethylenedicarboxylate; 2-(alpha-Hydroxyethyl)thiamine diphosphate; Acetyl adenylate; 2-Propylmalate; Enzyme N6-(lipoyl)lysine; Enzyme N6-(dihydrolipoyl)lysine; [Dihydrolipoyllysine-residue acetyltransferase] S-acetyldihydrolipoyllysine

Modules complete in this genome
  Phosphate acetyltransferase-acetate kinase pathway, acetyl-CoA => acetate (M00579)
  Pyruvate oxidation, pyruvate => acetyl-CoA (M00307)

Related pathways
  Glycolysis / Gluconeogenesis; Citrate cycle (TCA cycle); Fatty acid biosynthesis; Alanine, aspartate and glutamate metabolism; Glycine, serine and threonine metabolism; Valine, leucine and isoleucine biosynthesis; Lysine biosynthesis; Glyoxylate and dicarboxylate metabolism; Propanoate metabolism; Butanoate metabolism; Nicotinate and nicotinamide metabolism
